Cellular respiration > oxidative phosphorylation > NADH dehydrogenase complex > module N (electron input)
Brassica rapa, MapMan bin assignment (PLAZA 5.0)

Identifier: 2.4.1.1
Parent bin: Cellular respiration > oxidative phosphorylation > NADH dehydrogenase complex
Child terms with annotated genes: Cellular respiration > oxidative phosphorylation > NADH dehydrogenase complex > module N (electron input) > component NQO1 (2); Cellular respiration > oxidative phosphorylation > NADH dehydrogenase complex > module N (electron input) > component NQO2 (2); Cellular respiration > oxidative phosphorylation > NADH dehydrogenase complex > module N (electron input) > component NQO3 (1)

Cellular respiration > oxidative phosphorylation > NADH dehydrogenase complex > module N (electron input) > component NQO1 (2):
BraA10t44869Z, BraA03t09737Z

Cellular respiration > oxidative phosphorylation > NADH dehydrogenase complex > module N (electron input) > component NQO2 (2):
BraA03t12276Z, BraA09t35850Z

Cellular respiration > oxidative phosphorylation > NADH dehydrogenase complex > module N (electron input) > component NQO3 (1):
- BraA04t16733Z
